Organism: Phytopseudomonas daroniae. Proteins placed by automatic annotation (unreviewed entries).

Sub-pathway: L-serine from 3-phospho-D-glycerate
Step 1 of 3: phosphoglycerate dehydrogenase (EC 1.1.1.95); 2-oxoglutarate reductase (EC 1.1.1.399). Genes: DNK06_19345 (A0A4Q9QHE4)
  (2R)-3-phosphoglycerate + NAD(+) = 3-phosphooxypyruvate + NADH + H(+) [RHEA:12641]
  (R)-2-hydroxyglutarate + NAD(+) = 2-oxoglutarate + NADH + H(+) [RHEA:49612]
Step 2 of 3: phosphoserine transaminase (EC 2.6.1.52). Genes: serC (DNK06_20855, A0A4Q9QGV3)
  O-phospho-L-serine + 2-oxoglutarate = 3-phosphooxypyruvate + L-glutamate [RHEA:14329]
  4-(phosphooxy)-L-threonine + 2-oxoglutarate = (R)-3-hydroxy-2-oxo-4-phosphooxybutanoate + L-glutamate [RHEA:16573]
Step 3 of 3: phosphoserine phosphatase (EC 3.1.3.3). Genes: serB (DNK06_00600, A0A4Q9QS54)
  O-phospho-L-serine + H2O = L-serine + phosphate [RHEA:21208]
  O-phospho-D-serine + H2O = D-serine + phosphate [RHEA:24873]

Pathway: L-serine biosynthesis (amino-acid biosynthesis) in Phytopseudomonas daroniae.
